Pectin degradation in Striga asiatica

Class: Glycan metabolism. Proteins placed by automatic annotation (unreviewed entries).

Sub-pathway: 2-dehydro-3-deoxy-D-gluconate from pectin
Step 1 of 5: pectinesterase (EC 3.1.1.11). Genes: STAS_00263 (A0A5A7NWM8), STAS_00254 (A0A5A7NWN0), STAS_00257 (A0A5A7NWS8), STAS_00752 (A0A5A7NXI7), STAS_02719 (A0A5A7P3D4), STAS_02927 (A0A5A7P447), STAS_03400 (A0A5A7P4A0), STAS_03192 (A0A5A7P4R2), STAS_03815 (A0A5A7P5M1), STAS_05179 (A0A5A7P9B3), STAS_07211 (A0A5A7PFA5), STAS_08945 (A0A5A7PJ20), STAS_09506 (A0A5A7PKZ0), STAS_09535 (A0A5A7PL80), STAS_10258 (A0A5A7PMW4), STAS_10525 (A0A5A7PPQ9), STAS_11277 (A0A5A7PQI7), STAS_11461 (A0A5A7PQP6), STAS_11310 (A0A5A7PRE6), STAS_12445 (A0A5A7PTF5), STAS_12446 (A0A5A7PTH1), STAS_12444 (A0A5A7PTZ1), STAS_12740 (A0A5A7PUN2), STAS_12441 (A0A5A7PVH0), STAS_13212 (A0A5A7PXL2), STAS_18465 (A0A5A7QCK3), STAS_20470 (A0A5A7QEB6), STAS_22272 (A0A5A7QK48), STAS_21987 (A0A5A7QKP7), STAS_22861 (A0A5A7QLA7), STAS_22964 (A0A5A7QLF4), STAS_22778 (A0A5A7QLQ2), STAS_22468 (A0A5A7QM65), STAS_23624 (A0A5A7QMM2), STAS_23764 (A0A5A7QND8), STAS_24659 (A0A5A7QR62), STAS_27094 (A0A5A7QWV4), STAS_26732 (A0A5A7QX01), STAS_27149 (A0A5A7QX67), STAS_27303 (A0A5A7QX90), STAS_27336 (A0A5A7QXG5), STAS_27232 (A0A5A7QY49), STAS_27231 (A0A5A7QY73), STAS_27755 (A0A5A7QYF1), STAS_27220 (A0A5A7QZR8), STAS_27230 (A0A5A7QZS6), STAS_27806 (A0A5A7R199), STAS_27313 (A0A5A7R1B5), STAS_28495 (A0A5A7R4C2), STAS_29592 (A0A5A7R5Z2), STAS_31158 (A0A5A7R854), STAS_32793 (A0A5A7RBN7), STAS_32770 (A0A5A7RBY0), STAS_32919 (A0A5A7RCC2), STAS_33078 (A0A5A7RDM0), STAS_32572 (A0A5A7REE3), STAS_32920 (A0A5A7REJ4), STAS_33811 (A0A5A7RG30), STAS_34660 (A0A5A7RIA3), STAS_35311 (A0A5A7RK55)
  [(1->4)-alpha-D-galacturonosyl methyl ester](n) + n H2O = [(1->4)-alpha-D-galacturonosyl](n) + n methanol + n H(+) [RHEA:22380]

Not placed at a step:
Other members. Genes: STAS_04453 (A0A5A7P839), STAS_04773 (A0A5A7P8Y0), STAS_05280 (A0A5A7P9V9), STAS_07376 (A0A5A7PF38), STAS_11041 (A0A5A7PPR4), STAS_11427 (A0A5A7PRR0), STAS_17847 (A0A5A7Q8A4), STAS_18014 (A0A5A7Q8J9), STAS_18156 (A0A5A7Q8Z1), STAS_18397 (A0A5A7QCC8), STAS_24028 (A0A5A7QPZ8), STAS_22958 (A0A5A7QQ17), STAS_29303 (A0A5A7R350), STAS_28900 (A0A5A7R466), STAS_31009 (A0A5A7R721), STAS_30614 (A0A5A7R765), STAS_30689 (A0A5A7R7D2), STAS_30393 (A0A5A7R8N2), STAS_31852 (A0A5A7R9L6), STAS_32742 (A0A5A7REJ5), STAS_33639 (A0A5A7RFH6), STAS_34012 (A0A5A7RGK4), STAS_35109 (A0A5A7RJ83)
